A KEGG organism pathway
Organism: Qipengyuania profunda (Prokaryotes > Bacteria > Alphaproteobacteria > Qipengyuania)
Genes are placed on KEGG's reference pathway by orthology. The organism may not use every step.
Only part of this genome's gene assignments is listed here.

[Reactions]
  4-Maleylacetoacetate <=> 4-Fumarylacetoacetate (R03181, EC 5.2.1.2). Catalysed by maleylacetoacetate isomerase: maiA (SD421_07605).
  4-Fumarylacetoacetate => Fumarate + Acetoacetate. Acetoacetate + Fumarate <=> 4-Fumarylacetoacetate + H2O (R01364, EC 3.7.1.2). Catalysed by fumarylacetoacetate (FAA) hydrolase: SD421_07600.
  Acrylamide => Acrylic acid. Acrylic acid + Ammonia <=> Acrylamide + H2O (R05551, EC 3.5.1.4). Catalysed by amidase: SD421_08950.
  2-Phenylacetamide => Phenylacetic acid. 2-Phenylacetamide + H2O <=> Phenylacetic acid + Ammonia (R02540, EC 3.5.1.4). Catalysed by amidase: SD421_08950.

This pathway is Styrene degradation - Qipengyuania profunda.
KEGG pathway qpr00643
Class: Metabolism > Xenobiotics biodegradation and metabolism
